Pathway: Carotenoid biosynthesis - Gordonia hongkongensis
KEGG pathway ghn00906
Organism: Gordonia hongkongensis (Prokaryotes > Bacteria > Actinomycetota > Gordonia)
Derived from the reference map by orthology, which does not show that the pathway is active here.
Class: Metabolism > Metabolism of terpenoids and polyketides

Zeaxanthin biosynthesis, lycopene => beta-carotene => zeaxanthin (module M01045, partly present)
1) Lycopene <=> gamma-Carotene (R05341, EC 5.5.1.19). Catalysed by lycopene beta-cyclase: MVF96_11715.
2) gamma-Carotene <=> beta-Carotene (R03824, EC 5.5.1.19). Catalysed by lycopene beta-cyclase: MVF96_11715.
3) beta-Carotene => beta-Cryptoxanthin. Reaction R07558. No gene is listed for this step.
4) beta-Cryptoxanthin => Zeaxanthin. Reaction R07559. No gene is listed for this step.

Further reactions
* Geranylgeranyl diphosphate => Prephytoene diphosphate. 2 Geranylgeranyl diphosphate <=> Diphosphate + Prephytoene diphosphate (R02065, EC 2.5.1.32). Catalysed by 15-cis-phytoene synthase: MVF96_22275.
* Prephytoene diphosphate => 15-cis-Phytoene. Prephytoene diphosphate <=> Diphosphate + 15-cis-Phytoene (R04218, EC 2.5.1.32). Catalysed by 15-cis-phytoene synthase: MVF96_22275.
* delta-Carotene <=> alpha-Carotene (R06962, EC 5.5.1.19). Catalysed by lycopene beta-cyclase: MVF96_11715.
* Prephytoene diphosphate => 15-cis-Phytoene. Prephytoene diphosphate <=> all-trans-Phytoene + Diphosphate (R07270, EC 2.5.1.32). Catalysed by 15-cis-phytoene synthase: MVF96_22275.
* all-trans-Neurosporene <=> beta-Zeacarotene (R04801, EC 5.5.1.19). Catalysed by lycopene beta-cyclase: MVF96_11715.
* beta-Zeacarotene <=> 7,8-Dihydro-beta-carotene (R07856, EC 5.5.1.19). Catalysed by lycopene beta-cyclase: MVF96_11715.
